# Other glycan degradation - Agrobacterium larrymoorei
KEGG pathway alf00511
Organism: Agrobacterium larrymoorei (Prokaryotes > Bacteria > Alphaproteobacteria > Agrobacterium)
Genes are placed on KEGG's reference pathway by orthology. The organism may not use every step.
Class: Metabolism > Glycan biosynthesis and metabolism

Genes:
* CFBP5473_16135: beta-N-acetylhexosaminidase [K12373; EC 3.2.1.52]
* CFBP5473_02470: glycoside hydrolase family 2 protein [K01192; EC 3.2.1.25]
* CFBP5473_08305: glycoside hydrolase family 2 protein [K01192; EC 3.2.1.25]
